Organism: Kryptolebias marmoratus. Proteins placed by automatic annotation (unreviewed entries).

Sub-pathway: selenocysteinyl-tRNA(Sec) from L-seryl-tRNA(Sec) (archaeal/eukaryal route)
Step 2 of 2: O-phospho-L-seryl-tRNA(Sec):L-selenocysteinyl-tRNA synthase (EC 2.9.1.2). Genes: ENSKMAG00000005232.1 (A0A3Q2ZSV3)
  O-phospho-L-seryl-tRNA(Sec) + selenophosphate + H2O = L-selenocysteinyl-tRNA(Sec) + 2 phosphate [RHEA:25041]

Pathway: selenocysteinyl-tRNA(Sec) biosynthesis (aminoacyl-trna biosynthesis) in Kryptolebias marmoratus.
